One subsystem of Path2Models BMID000000141621, a genome-scale metabolic model of Pyrobaculum arsenaticum (strain DSM 13514 / JCM 11321): 1 reaction and 1 gene.
The model assigns no subsystems; reactions are grouped by the KEGG pathway of their KEGG reaction, so a group may be only a fragment of its pathway. Arrows are two-way because the pipeline did not curate directions.

1. acetaldehyde:NAD+ oxidoreductase (CoA-acetylating), EC 1.2.1.10
   H(+) + NADH(2-) + acetyl-CoA(4-) <=> CoA + acetaldehyde + NAD(+)  (intracellular)
   Genes: MetaCyc_GHGQ_556_MONOMER

Subsystem: Xylene degradation